A KEGG organism pathway
Organism: Bacteroides eggerthii (Prokaryotes > Bacteria > Bacteroidota > Bacteroides)
Projected from a reference pathway through KEGG orthologs, so not all of it need apply to this organism.

Reactions:
* Anthraniloyl-CoA => 2-Methylquinolin-4-ol. Anthraniloyl-CoA + 2 Malonyl-CoA <=> 2-Methylquinolin-4-ol + 3 CO2 + 3 CoA (R12049, EC 2.3.1.-). Catalysed by acyl carrier protein: acpP (INE88_01684).
* Phosphoenolpyruvate <=> 3-Phosphonopyruvate (R00661, EC 5.4.2.9). Catalysed by phosphoenolpyruvate phosphomutase / 2-hydroxyethylphosphonate cytidylyltransferase: INE88_02862.
* 3-Phosphonopyruvate => Phosphonoacetaldehyde. 3-Phosphonopyruvate <=> Phosphonoacetaldehyde + CO2 (R04053, EC 4.1.1.82). Catalysed by phosphonopyruvate decarboxylase: INE88_02863.
* 2-Hydroxyethylphosphonate => Cytidine 5'-{[hydroxy(2-hydroxyethyl)phosphonoyl]phosphate}. 2-Hydroxyethylphosphonate + CTP <=> Cytidine 5'-{[hydroxy(2-hydroxyethyl)phosphonoyl]phosphate} + Diphosphate (R12498, EC 2.7.7.104). Catalysed by phosphoenolpyruvate phosphomutase / 2-hydroxyethylphosphonate cytidylyltransferase: INE88_02862.

The pathway described above: Biosynthesis of various antibiotics - Bacteroides eggerthii
KEGG pathway beg00998
Class: Metabolism > Biosynthesis of other secondary metabolites
